L-phenylalanine degradation in Flavobacterium crocinum

Class: Amino-acid degradation. Proteins placed by automatic annotation (unreviewed entries).

Other members. Genes: fahA (HYN56_14995, A0A2S1YN13)
